Organism: alpha proteobacterium IMCC14465. Proteins placed by automatic annotation (unreviewed entries).

Sub-pathway: sn-glycerol 3-phosphate from glycerol
Step 1 of 1: glycerol kinase (EC 2.7.1.30). Genes: glpK (IMCC14465_14610, J9A5M5)
  glycerol + ATP = sn-glycerol 3-phosphate + ADP + H(+) [RHEA:21644]

Pathway: glycerol degradation via glycerol kinase pathway (polyol metabolism) in alpha proteobacterium IMCC14465.
